A KEGG organism pathway
Organism: Marinomonas primoryensis (Prokaryotes > Bacteria > other Gammaproteobacteria > Marinomonas)
Derived from the reference map by orthology, which does not show that the pathway is active here.

Reactions:
Formaldehyde => Formate. Formaldehyde + NAD+ + H2O <=> Formate + NADH + H+ (R00604, EC 1.2.1.46). Catalysed by glutathione-independent formaldehyde dehydrogenase: MP3633_1176.
trans-3-Chloro-2-propene-1-ol => trans-3-Chloroallyl aldehyde. trans-3-Chloro-2-propene-1-ol + NAD+ <=> trans-3-Chloroallyl aldehyde + NADH + H+ (R05233, EC 1.1.1.1). Catalysed by S-(hydroxymethyl)glutathione dehydrogenase / alcohol dehydrogenase: MP3633_0573; alcohol dehydrogenase, propanol-preferring: MP3633_2018.
cis-3-Chloro-2-propene-1-ol => cis-3-Chloroallyl aldehyde. cis-3-Chloro-2-propene-1-ol + NAD+ <=> cis-3-Chloroallyl aldehyde + NADH + H+ (R05234, EC 1.1.1.1). Catalysed by S-(hydroxymethyl)glutathione dehydrogenase / alcohol dehydrogenase: MP3633_0573; alcohol dehydrogenase, propanol-preferring: MP3633_2018.

The pathway described above: Chloroalkane and chloroalkene degradation - Marinomonas primoryensis
KEGG pathway mpri00625
Class: Metabolism > Xenobiotics biodegradation and metabolism
